Reactions with no subsystem in Bifidobacterium lemurum DSM 28807
Subsystem of EMBL GEMs Bifidobacterium lemurum DSM 28807, a genome-scale metabolic model of Bifidobacterium lemurum DSM 28807. It holds 12 reactions and 7 genes.

1. Alcohol dehydrogenase (propanol) (ALCD3), EC 1.1.1.202
   NAD+ + 1-Propanol ⇌ H+ + NADH + Propanal  (cytosol)
   Genes: WP_072726950.1

2. Cysteine transaminase irreversible (CYSTAi), EC 2.6.1.3
   L-Glutamate + Mercaptopyruvate → 2-Oxoglutarate + L-Cysteine  (cytosol)

3. O succinylhomoserine lyase  L cysteine (SHSL1_1)
   L-Cysteine + O-Succinyl-L-homoserine → H+ + Succinate + L Cystathionine  (cytosol)

4. Cystathionine g lyase (CYSTGL_1)
   H2O + L Cystathionine → 2-Oxobutanoate + L-Cysteine + Ammonium  (cytosol)
   Genes: WP_072725088.1

5. Biomass reaction (Growth)
   0.000215957 10-Formyltetrahydrofolate + 0.497466 L-Alanine + 0.000215957 S-Adenosyl-L-methionine + 0.286451 L-Arginine + 0.233442 L-Asparagine + 0.233442 L-Aspartate + 52.4155 ATP + 0.00504062 Calcium + 0.00504062 Chloride + 0.000557809 CoA + 9.68419e-05 Co2+ + 0.129292 CTP + 0.000686609 Cu2+ + 0.0886878 L-Cysteine + 0.0253397 DATP + 0.0261638 DCTP + 0.0261638 DGTP + 0.0253397 DTTP + 0.000215957 FAD + 0.00650293 Fe2+ + 0.00756142 Fe3+ + 0.254849 L-Glutamine + 0.254849 L-Glutamate + 0.59329 Glycine + 0.208303 GTP + 47.0666 H2O + 0.0917461 L-Histidine + 0.281354 L-Isoleucine + 0.189029 Potassium + 0.436303 L-Leucine + 0.332324 L-Lysine + 0.148832 L-Methionine + 0.00840103 Magnesium + 0.000215957 5,10-Methylenetetrahydrofolate + 0.000669178 Mn2+ + 9.68419e-05 Menaquinol 8 + 0.00177318 NAD+ + 0.000432883 NADP+ + 0.179414 L-Phenylalanine + 0.214074 L-Proline + 0.000215957 Pyridoxal 5'-phosphate + 0.000215957 Riboflavin + 0.208977 L-Serine + 0.004201 Sulfate + 0.000215957 5,6,7,8-Tetrahydrofolate + 0.000215957 Thiamine diphosphate + 0.245675 L-Threonine + 0.0550478 L-Tryptophan + 0.133541 L-Tyrosine + 0.0968419 Undecaprenyl-diphospho-N-acetylmuramoyl-(N-acetylglucosamine)-L-ala-D-glu-meso-2,6-diaminopimeloyl-D-ala-D-ala + 0.139553 UTP + 0.409798 L-Valine + 0.000330231 Zinc → 52.2462 ADP + 52.2462 H+ + 52.242 Phosphate + 0.749462 Diphosphate  (cytosol)

6. Cystathionine b lyase (CYSTL_1)
   H2O + L Cystathionine → L-Homocysteine + Ammonium + Pyruvate  (cytosol)
   Genes: WP_072725088.1

7. Cystathionine b synthase (CYSTS_2)
   L-Homocysteine + L-Serine → H2O + L Cystathionine  (cytosol)

8. Acetohydroxy acid isomeroreductase (KARA1i), EC 1.1.1.86
   (S)-2-Acetolactate + H+ + NADPH → (R)-2,3-Dihydroxy-3-methylbutanoate + NADP+  (cytosol)
   Genes: WP_072726883.1

9. Nicotinate phosphoribosyltransferase (NCTPPRT)
   Nicotinate D-ribonucleotide + Diphosphate ⇌ H+ + Nicotinate + 5-Phospho-alpha-D-ribose 1-diphosphate  (cytosol)
   Genes: WP_072723439.1

10. Phosphoglycerate kinase (PGK_1)
   3-Phospho-D-glyceroyl phosphate + ADP ⇌ 3-Phospho-D-glycerate + ATP  (cytosol)
   Genes: WP_072725985.1

11. Phosphoglycerate mutase (PGM_1), EC 5.4.2.12
   3-Phospho-D-glycerate ⇌ D-Glycerate 2-phosphate  (cytosol)
   Genes: WP_072724187.1

12. PPGKr, EC 3.1.3.9
   D-Glucose 6-phosphate + H2O → D-Glucose + Phosphate  (cytosol)
   Genes: WP_072723949.1